# Protein translocation > chloroplast > thylakoid membrane Tat translocation system

Organism: Ceratophyllum demersum
Source: MapMan bin assignment (PLAZA 5.0)

Protein translocation > chloroplast > thylakoid membrane Tat translocation system > component cpTatC (2):
CDE07G0253, CDE06G2233

Protein translocation > chloroplast > thylakoid membrane Tat translocation system > component Tha4 (3):
CDE07G0487, CDE07G0557, CDE04G3433

Protein translocation > chloroplast > thylakoid membrane Tat translocation system > component HCF106 (1):
- CDE09G0642

Identifier: 23.1.6
Parent bin: Protein translocation > chloroplast
Child terms with annotated genes: Protein translocation > chloroplast > thylakoid membrane Tat translocation system > component cpTatC (2); Protein translocation > chloroplast > thylakoid membrane Tat translocation system > component Tha4 (3); Protein translocation > chloroplast > thylakoid membrane Tat translocation system > component HCF106 (1)
